Clusters of the STRING functional association network
Organism: Leishmania braziliensis
Each line gives the genes, then the name.

LBRM_01_0500, LBRM_06_0470, LBRM_08_0360, LBRM_12_0080, LBRM_17_1470, LBRM_20_1640, LBRM_23_1310, LBRM_30_3180, LBRM_32_1840, LBRM_33_1160, LBRM_35_4950, SIR2 -> Nicotinate and nicotinamide metabolism, and Isochorismatase-like
LBRM_06_0470, LBRM_17_1470, LBRM_20_1640, LBRM_32_1840, LBRM_33_1160, SIR2 -> Nicotinate and nicotinamide metabolism
LBRM_03_0700, LBRM_05_0490, LBRM_06_0270, LBRM_07_0840, LBRM_09_0580, LBRM_13_0310, LBRM_20_0420, LBRM_20_2560, LBRM_22_0950, LBRM_26_0340, LBRM_31_3320, LBRM_34_3100, LBRM_34_4100, LBRM_35_0220 -> Mixed, incl. Histidine phosphatase superfamily, clade-1, and NDPK7, second NDPk domain
LBRM_06_0270, LBRM_09_0580, LBRM_13_0310, LBRM_20_0420, LBRM_31_3320, LBRM_34_4100 -> Mixed, incl. NADH pyrophosphatase activity, and Nucleoside monophosphate catabolic process
LBRM_03_0260, LBRM_06_0580, LBRM_06_0590, LBRM_07_0560, LBRM_10_0070, LBRM_11_0700, LBRM_13_0380, LBRM_15_0210, LBRM_15_1040, LBRM_16_0480, LBRM_16_1210, LBRM_18_1430, LBRM_20_1970, LBRM_20_3240, LBRM_21_1280, LBRM_21_2030, LBRM_22_1420, LBRM_24_2130, LBRM_26_0160, LBRM_26_0170, LBRM_26_2140, LBRM_29_1150, LBRM_29_2430, LBRM_32_0970, LBRM_32_2930, LBRM_32_2950, LBRM_32_3410, LBRM_32_3420, LBRM_32_4140, LBRM_33_0760, LBRM_34_0280, LBRM_34_1790, LBRM_34_1810, LBRM_34_3190, LBRM_34_3770, LBRM_34_5040, EIF6, LBRM_35_1200, LBRM_35_3500, LBRM_35_3980, LBRM_35_4750 -> Cytosolic large ribosomal subunit
LBRM_05_0490, LBRM_07_0840, LBRM_20_2560, LBRM_22_0950, LBRM_35_0220 -> Fructose-2,6-bisphosphatase, and NDPK7, second NDPk domain
LBRM_01_0120, LBRM_04_0500, LBRM_04_0960, LBRM_13_0870, LbrM13_V2.0970, LBRM_13_1120, LBRM_15_0030, LBRM_15_1250, LBRM_15_1480, LBRM_17_0010, LBRM_17_0100, LBRM_17_0110, LBRM_17_0120, RAC-B2, GMPR, PDEA, LBRM_18_1610, LBRM_19_1820, LBRM_20_0050, LBRM_20_0060, LBRM_20_1010, LBRM_20_3180, HGPRT, XRPT, LBRM_21_1450, LBRM_22_0110, LBRM_22_1170, LBRM_25_1960, LBRM_26_0120, APRT, LBRM_27_2230, LBRM_28_0960, LBRM_29_0910, LBRM_29_2740, LBRM_29_2850, LBRM_30_1010, LBRM_32_2780, LBRM_32_3200, LBRM_33_1290, LBRM_33_2950, AAH, LBRM_34_3850, LBRM_34_4760, LBRM_35_1480, LBRM_35_2500, LBRM_35_4880, LBRM_35_6340, LBRM_20_4800 -> Purine metabolism, and Purine nucleoside metabolic process
LBRM_01_0120, LBRM_04_0500, LBRM_04_0960, LBRM_13_0870, LbrM13_V2.0970, LBRM_13_1120, LBRM_15_0030, LBRM_17_0110, GMPR, LBRM_18_1610, LBRM_19_1820, LBRM_20_0050, LBRM_20_0060, LBRM_20_1010, LBRM_20_3180, HGPRT, XRPT, LBRM_21_1450, LBRM_22_0110, LBRM_22_1170, LBRM_26_0120, APRT, LBRM_27_2230, LBRM_28_0960, LBRM_29_0910, LBRM_29_2850, LBRM_30_1010, LBRM_32_2780, LBRM_32_3200, LBRM_33_1290, LBRM_33_2950, AAH, LBRM_34_3850, LBRM_34_4760, LBRM_35_1480, LBRM_35_2500, LBRM_35_4880, LBRM_35_6340, LBRM_20_4800 -> Purine metabolism, and Purine nucleoside metabolic process
LBRM_04_0500, LBRM_04_0960, LbrM13_V2.0970, GMPR, LBRM_18_1610, LBRM_19_1820, LBRM_20_0050, LBRM_20_3180, HGPRT, XRPT, LBRM_21_1450, LBRM_22_0110, APRT, LBRM_29_0910, LBRM_29_2850, LBRM_30_1010, LBRM_32_2780, AAH, LBRM_34_4760, LBRM_35_1480 -> Purine nucleoside monophosphate biosynthetic process, and Thiamine metabolism
LBRM_04_0500, LBRM_04_0960, LbrM13_V2.0970, GMPR, LBRM_19_1820, LBRM_20_0050, LBRM_20_3180, HGPRT, LBRM_21_1450, LBRM_22_0110, APRT, LBRM_32_2780, LBRM_34_4760, LBRM_35_1480 -> Purine nucleoside monophosphate biosynthetic process, and Thiamine metabolism
LBRM_04_0960, LBRM_20_3180, APRT, LBRM_32_2780, LBRM_35_1480 -> Adenylate kinase, conserved site, and AMP salvage
LBRM_04_0500, LbrM13_V2.0970, LBRM_19_1820, HGPRT, LBRM_34_4760 -> Purine biosynthesis, and IMP salvage
LBRM_03_0260, LBRM_06_0580, LBRM_06_0590, LBRM_07_0560, LBRM_10_0070, LBRM_11_0700, LBRM_15_0210, LBRM_15_1040, LBRM_16_0480, LBRM_16_1210, LBRM_20_1970, LBRM_20_3240, LBRM_21_1280, LBRM_21_2030, LBRM_22_1420, LBRM_24_2130, LBRM_26_0160, LBRM_26_0170, LBRM_29_1150, LBRM_29_2430, LBRM_32_0970, LBRM_32_2930, LBRM_32_2950, LBRM_32_3410, LBRM_32_3420, LBRM_32_4140, LBRM_33_0760, LBRM_34_0280, LBRM_34_1790, LBRM_34_1810, LBRM_34_3190, LBRM_34_3770, LBRM_34_5040, EIF6, LBRM_35_1200, LBRM_35_3980 -> Cytosolic large ribosomal subunit
LBRM_18_1610, XRPT, LBRM_29_0910, LBRM_29_2850, LBRM_30_1010, AAH -> Mixed, incl. Inosine/uridine-preferring nucleoside hydrolase, and Adenosine kinase
LBRM_15_0030, LBRM_17_0110, LBRM_22_1170, LBRM_27_2230, LBRM_28_0960, LBRM_32_3200, LBRM_33_1290, LBRM_34_3850, LBRM_35_2500, LBRM_35_4880, LBRM_35_6340, LBRM_20_4800 -> Pyrimidine metabolism, and GDP metabolic process
LBRM_22_1170, LBRM_27_2230, LBRM_28_0960, LBRM_33_1290, LBRM_35_2500 -> Ribonucleoside-diphosphate reductase activity, and GDP metabolic process
LBRM_17_0110, LBRM_32_3200, LBRM_34_3850, LBRM_35_4880, LBRM_20_4800 -> CTP metabolic process, and Purine catabolism
LBRM_03_0260, LBRM_06_0580, LBRM_06_0590, LBRM_07_0560, LBRM_10_0070, LBRM_11_0700, LBRM_15_0210, LBRM_15_1040, LBRM_16_1210, LBRM_20_3240, LBRM_21_1280, LBRM_21_2030, LBRM_22_1420, LBRM_24_2130, LBRM_26_0170, LBRM_29_1150, LBRM_29_2430, LBRM_32_0970, LBRM_32_2930, LBRM_32_2950, LBRM_32_3410, LBRM_32_3420, LBRM_32_4140, LBRM_33_0760, LBRM_34_0280, LBRM_34_1790, LBRM_34_3190, LBRM_34_3770, LBRM_34_5040, EIF6, LBRM_35_1200 -> Cytosolic large ribosomal subunit
LBRM_15_1250, LBRM_15_1480, LBRM_17_0010, LBRM_17_0100, RAC-B2, LBRM_29_2740 -> 35-cyclic nucleotide phosphodiesterase, and Adenylyl cyclase class-3/4/guanylyl cyclase
LBRM_02_0560, LBRM_06_0110, LBRM_06_0570, LBRM_06_0830, LBRM_10_0060, LBRM_10_0850, LBRM_10_1110, IG-NH, LBRM_14_0950, LBRM_17_0340, LBRM_20_1430, LBRM_21_1410, LBRM_30_3470, LBRM_32_2290, LBRM_35_5190 -> Mixed, incl. Pyrimidine salvage, and Depyrimidination
LBRM_10_0850, LBRM_10_1110, IG-NH, LBRM_17_0340, LBRM_32_2290 -> Cytidine and deoxycytidylate deaminase domain, and Nucleoside catabolic process
LBRM_06_0570, LBRM_06_0830, LBRM_10_0060, LBRM_21_1410, LBRM_35_5190 -> Deoxyribonucleoside monophosphate biosynthetic process, and Thymidylate kinase
LBRM_06_0580, LBRM_07_0560, LBRM_10_0070, LBRM_11_0700, LBRM_15_0210, LBRM_15_1040, LBRM_16_1210, LBRM_20_3240, LBRM_21_1280, LBRM_21_2030, LBRM_22_1420, LBRM_24_2130, LBRM_29_1150, LBRM_29_2430, LBRM_32_0970, LBRM_32_2950, LBRM_32_3410, LBRM_32_3420, LBRM_32_4140, LBRM_34_0280, LBRM_34_1790, LBRM_34_3190, LBRM_34_3770, LBRM_34_5040, EIF6, LBRM_35_1200 -> Cytosolic large ribosomal subunit, and Ribosomal protein L24e-related
LBRM_04_0320, LBRM_10_0940, LBRM_13_0790, LBRM_15_0040, LBRM_26_1540, LBRM_34_4300 -> Adenosine deaminase, and LOG family
LBRM_01_0210, LBRM_03_0820, LBRM_04_1010, LBRM_05_0510, LBRM_05_0520, LBRM_05_1140, LBRM_06_1250, LBRM_10_0020, LBRM_10_0380, LBRM_10_0390, LBRM_10_0400, LBRM_10_0410, LBRM_10_0900, LBRM_10_1460, LBRM_12_0480, LBRM_16_0030, LBRM_18_0620, LBRM_18_1550, H1A-1, H1A-2, LBRM_19_0110, LBRM_20_3260, LBRM_21_0820, LBRM_21_1580, LBRM_23_0150, LBRM_23_0370, LBRM_23_0920, LBRM_23_1750, LBRM_25_1150, LbrM_25_2500, LbrM_25_2510, LBRM_26_0480, LBRM_27_2110, LBRM_28_0660, LBRM_28_1250, LBRM_28_2630, LBRM_30_3630, LBRM_30_3690, LBRM_32_1010, LBRM_32_3670, LBRM_33_0830, LBRM_33_0850, LBRM_33_1260, HKT1, LBRM_34_0690, BT1, LBRM_35_0740, LBRM_35_2170, LBRM_35_3320, LBRM_10_0370, LBRM_14_0960 -> Proton transmembrane transport, and Folate-biopterin transporter
LBRM_01_0210, LBRM_03_0820, LBRM_04_1010, LBRM_05_0510, LBRM_05_0520, LBRM_05_1140, LBRM_06_1250, LBRM_10_0020, LBRM_10_0380, LBRM_10_0390, LBRM_10_0400, LBRM_10_0410, LBRM_10_1460, LBRM_12_0480, LBRM_16_0030, LBRM_18_0620, LBRM_18_1550, LBRM_19_0110, LBRM_20_3260, LBRM_21_0820, LBRM_21_1580, LBRM_23_0150, LBRM_23_0370, LBRM_23_1750, LBRM_25_1150, LbrM_25_2500, LbrM_25_2510, LBRM_26_0480, LBRM_27_2110, LBRM_28_0660, LBRM_28_1250, LBRM_28_2630, LBRM_30_3630, LBRM_30_3690, LBRM_32_1010, LBRM_32_3670, LBRM_33_0830, LBRM_33_0850, LBRM_33_1260, LBRM_34_0690, BT1, LBRM_35_0740, LBRM_35_2170, LBRM_35_3320, LBRM_10_0370 -> Proton-transporting two-sector ATPase complex, and Folate-biopterin transporter
LBRM_03_0820, LBRM_05_0510, LBRM_05_0520, LBRM_05_1140, LBRM_06_1250, LBRM_10_0020, LBRM_10_0410, LBRM_10_1460, LBRM_12_0480, LBRM_16_0030, LBRM_18_0620, LBRM_18_1550, LBRM_19_0110, LBRM_20_3260, LBRM_21_0820, LBRM_21_1580, LBRM_23_0150, LBRM_23_0370, LBRM_23_1750, LBRM_25_1150, LbrM_25_2500, LbrM_25_2510, LBRM_26_0480, LBRM_27_2110, LBRM_28_0660, LBRM_28_1250, LBRM_28_2630, LBRM_30_3630, LBRM_30_3690, LBRM_32_1010, LBRM_33_0830, LBRM_33_0850, LBRM_34_0690, BT1, LBRM_35_0740, LBRM_35_2170, LBRM_35_3320 -> Proton-transporting two-sector ATPase complex, and Folate-biopterin transporter
LBRM_03_0820, LBRM_05_0510, LBRM_05_0520, LBRM_05_1140, LBRM_06_1250, LBRM_12_0480, LBRM_16_0030, LBRM_18_0620, LBRM_18_1550, LBRM_19_0110, LBRM_20_3260, LBRM_21_0820, LBRM_21_1580, LBRM_23_0150, LBRM_23_0370, LBRM_23_1750, LBRM_25_1150, LbrM_25_2500, LbrM_25_2510, LBRM_26_0480, LBRM_28_0660, LBRM_28_1250, LBRM_28_2630, LBRM_30_3630, LBRM_30_3690, LBRM_32_1010, LBRM_33_0830, LBRM_33_0850, LBRM_34_0690, LBRM_35_0740, LBRM_35_2170, LBRM_35_3320 -> Proton-transporting two-sector ATPase complex, and Pyrophosphate hydrolysis
LBRM_05_0510, LBRM_05_0520, LBRM_05_1140, LBRM_12_0480, LBRM_18_0620, LBRM_20_3260, LBRM_21_0820, LBRM_21_1580, LBRM_23_0150, LBRM_23_0370, LBRM_23_1750, LBRM_25_1150, LbrM_25_2500, LbrM_25_2510, LBRM_26_0480, LBRM_28_0660, LBRM_28_1250, LBRM_28_2630, LBRM_30_3630, LBRM_30_3690, LBRM_32_1010, LBRM_33_0830, LBRM_33_0850, LBRM_34_0690, LBRM_35_0740, LBRM_35_2170, LBRM_35_3320 -> Proton-transporting two-sector ATPase complex
LBRM_05_1140, LBRM_12_0480, LBRM_18_0620, LBRM_20_3260, LBRM_21_1580, LBRM_23_0150, LBRM_23_0370, LBRM_23_1750, LBRM_28_0660, LBRM_28_1250, LBRM_28_2630, LBRM_30_3690, LBRM_32_1010, LBRM_33_0850, LBRM_34_0690, LBRM_35_3320 -> Insulin receptor recycling
LBRM_05_1140, LBRM_12_0480, LBRM_18_0620, LBRM_20_3260, LBRM_21_1580, LBRM_23_0370, LBRM_28_0660, LBRM_28_2630, LBRM_30_3690, LBRM_34_0690, LBRM_35_3320 -> Proton-transporting V-type ATPase complex
LBRM_06_0580, LBRM_07_0560, LBRM_11_0700, LBRM_15_1040, LBRM_16_1210, LBRM_21_1280, LBRM_22_1420, LBRM_24_2130, LBRM_29_1150, LBRM_29_2430, LBRM_32_0970, LBRM_32_2950, LBRM_32_3410, LBRM_32_4140, LBRM_34_0280, LBRM_34_1790, LBRM_34_3190, LBRM_34_3770, LBRM_34_5040, EIF6, LBRM_35_1200 -> Cytosolic large ribosomal subunit, and Ribosomal protein L24e-related
LBRM_05_0510, LBRM_05_0520, LBRM_21_0820, LBRM_25_1150, LbrM_25_2500, LbrM_25_2510, LBRM_26_0480, LBRM_30_3630, LBRM_33_0830, LBRM_35_0740 -> ATP biosynthetic process
LBRM_05_0520, LBRM_25_1150, LBRM_26_0480, LBRM_30_3630, LBRM_33_0830 -> ATP biosynthetic process
LBRM_01_0210, LBRM_04_1010, LBRM_10_0400, LBRM_33_1260, LBRM_10_0370 -> Chloride channel, core, and Folate-biopterin transporter
LBRM_07_0560, LBRM_11_0700, LBRM_16_1210, LBRM_21_1280, LBRM_22_1420, LBRM_24_2130, LBRM_29_1150, LBRM_29_2430, LBRM_32_0970, LBRM_32_4140, LBRM_34_0280, LBRM_34_1790, LBRM_34_3190, LBRM_34_5040, EIF6, LBRM_35_1200 -> Cytosolic large ribosomal subunit, and Ribosomal protein L24e-related
LBRM_07_0560, LBRM_21_1280, LBRM_22_1420, LBRM_29_1150, LBRM_32_0970, LBRM_34_0280, LBRM_34_1790, LBRM_34_5040, EIF6, LBRM_35_1200 -> Mixed, incl. Ribosomal protein L7Ae/L30e/S12e/Gadd45, and Ribosomal protein L4/L1e
LBRM_10_0900, H1A-1, H1A-2, LBRM_23_0920, HKT1, LBRM_14_0960 -> Solute:cation antiporter activity, and Proton export across plasma membrane
LBRM_03_0870, LBRM_08_0870, LBRM_20_0880, LBRM_20_3640, LBRM_21_1710, LbrM_21_2110, LBRM_22_1550, LBRM_25_1650, LbrM_25_2160, LbrM_25_2390, LBRM_26_1120, LBRM_27_0760, LBRM_33_3080 -> Uncharacterized
LBRM_03_0870, LBRM_08_0870, LBRM_20_0880, LBRM_21_1710, LBRM_22_1550, LBRM_25_1650 -> Uncharacterized
